Organism: Xylaria hypoxylon. Proteins placed by automatic annotation (unreviewed entries).

Sub-pathway: S-methyl-5-thio-alpha-D-ribose 1-phosphate from S-methyl-5'-thioadenosine (phosphorylase route)
Step 1 of 1: S-methyl-5'-thioadenosine phosphorylase (EC 2.4.2.28). Genes: E0Z10_g199 (A0A4Z0ZFR1)
  S-methyl-5'-thioadenosine + phosphate = 5-(methylsulfanyl)-alpha-D-ribose 1-phosphate + adenine [RHEA:11852]

Sub-pathway: L-methionine from S-methyl-5-thio-alpha-D-ribose 1-phosphate
Step 1 of 6: S-methyl-5-thioribose-1-phosphate isomerase (EC 5.3.1.23). Genes: MRI1 (E0Z10_g8938, A0A4Z0YQG8)
  5-(methylsulfanyl)-alpha-D-ribose 1-phosphate = 5-(methylsulfanyl)-D-ribulose 1-phosphate [RHEA:19989]
Step 2 of 6: methylthioribulose 1-phosphate dehydratase (EC 4.2.1.109). Genes: MDE1 (E0Z10_g519, A0A4Z0YV32)
  5-(methylsulfanyl)-D-ribulose 1-phosphate = 5-methylsulfanyl-2,3-dioxopentyl phosphate + H2O [RHEA:15549]
Step 5 of 6: acireductone dioxygenase (Fe(2+)-requiring) (EC 1.13.11.54); acireductone dioxygenase (Ni(2+)-requiring) (EC 1.13.11.53). Genes: ADI1 (E0Z10_g1376, A0A4Z0Z8R3)
  1,2-dihydroxy-5-(methylsulfanyl)pent-1-en-3-one + O2 = 4-methylsulfanyl-2-oxobutanoate + formate + 2 H(+) [RHEA:24504]
  1,2-dihydroxy-5-(methylsulfanyl)pent-1-en-3-one + O2 = 3-(methylsulfanyl)propanoate + CO + formate + 2 H(+) [RHEA:14161]

Pathway: L-methionine biosynthesis via salvage pathway (amino-acid biosynthesis) in Xylaria hypoxylon.
